Oxidative Phosphorylation in Rhodohalobacter halophilus JZ3C29
Subsystem of EMBL GEMs Rhodohalobacter halophilus JZ3C29, a genome-scale metabolic model of Rhodohalobacter halophilus JZ3C29. It holds 10 reactions and 11 genes.
The model file names no subsystems; reactions are grouped by the subsystem or pathway that their identifiers have in BiGG, VMH, KEGG or MetaCyc, so a group may be only a fragment of its pathway.

1. Calcium transport via ABC system (CA2abc), EC 3.6.3.8
   ATP [cytosol] + H2O [cytosol] + Calcium [extracellular space] → ADP [cytosol] + Calcium [cytosol] + H+ [cytosol] + Phosphate [cytosol]
   Genes: WP_069130294.1

2. Glucose dehydrogenase (ubiquinone-8 as acceptor) (periplasm) (GLCDpp)
   Ubiquinone-8 [cytosol] + D-Glucose [periplasm] + H2O [periplasm] → Ubiquinol-8 [cytosol] + D-Gluconate [periplasm] + H+ [periplasm]
   Genes: WP_083750246.1

3. NADH dehydrogenase (menaquinone-8 & 0 protons) (NADH10)
   H+ + Menaquinone 8 + NADH → Menaquinol 8 + NAD+  (cytosol)
   Genes: WP_083750223.1

4. NADH dehydrogenase (ubiquinone-8 ) (NADH5)
   H+ + NADH + Ubiquinone-8 → NAD+ + Ubiquinol-8  (cytosol)
   Genes: WP_083750223.1

5. NAD transhydrogenase (NADTRHD), EC 1.6.1.3
   NAD+ + NADPH → NADH + NADP+  (cytosol)
   Genes: WP_069132491.1 or (WP_069132296.1 and WP_069132300.1) or (WP_069132296.1 and WP_069132298.1 and WP_069132300.1)

6. QRr
   H+ + NADPH + Ubiquinone → NADP+ + Ubiquinol  (cytosol)
   Genes: WP_069129963.1

7. NAD(P) transhydrogenase (periplasm) (THD2pp), EC 1.6.1.1
   NADH [cytosol] + NADP+ [cytosol] + 2 H+ [periplasm] → 2 H+ [cytosol] + NAD+ [cytosol] + NADPH [cytosol]
   Genes: WP_069132296.1 and WP_069132300.1

8. Thioredoxin reductase (NADPH) (TRDR), EC 1.8.1.9
   H+ + NADPH + Oxidized thioredoxin → NADP+ + Reduced thioredoxin  (cytosol)
   Genes: WP_069132294.1 or WP_087148687.1 or (WP_069132294.1 and WP_069132332.1)

9. Dimethyl sulfoxide reductase (Demethylmenaquinol 8) (DMSOR2e)
   2-Demethylmenaquinol 8 [cytosol] + Dimethyl sulfoxide [extracellular space] → 2-Demethylmenaquinone 8 [cytosol] + Dimethyl sulfide [extracellular space] + H2O [extracellular space]

10. NADH dehydrogenase (demethylmenaquinone-8 & 0 protons) (NADH9)
   2-Demethylmenaquinone 8 + H+ + NADH → 2-Demethylmenaquinol 8 + NAD+  (cytosol)
   Genes: WP_083750223.1

Genes: WP_069130294.1, WP_083750246.1, WP_083750223.1, WP_069132491.1, WP_069132296.1, WP_069132300.1, WP_069132298.1, WP_069129963.1, WP_069132294.1, WP_087148687.1, WP_069132332.1